Glycolysis in Halopelagius longus

Class: Carbohydrate degradation. Proteins placed by automatic annotation (unreviewed entries).

Sub-pathway: D-glyceraldehyde 3-phosphate and glycerone phosphate from D-glucose
Step 2 of 4: glucose-6-phosphate isomerase (EC 5.3.1.9). Genes: pgi (DWB78_10930, A0A1H0XZ10)
  alpha-D-glucose 6-phosphate = beta-D-fructose 6-phosphate [RHEA:11816]

Sub-pathway: D-glyceraldehyde 3-phosphate from glycerone phosphate
Step 1 of 1: triose-phosphate isomerase (EC 5.3.1.1). Genes: tpiA (DWB78_02420, A0A1H1B728)
  D-glyceraldehyde 3-phosphate = dihydroxyacetone phosphate [RHEA:18585]

Sub-pathway: pyruvate from D-glyceraldehyde 3-phosphate
Step 1 of 5: glyceraldehyde-3-phosphate dehydrogenase (phosphorylating) (EC 1.2.1.12); glyceraldehyde-3-phosphate dehydrogenase (NAD(P)(+)) (phosphorylating) (EC 1.2.1.59). Genes: gap (DWB78_06795, A0A1H1DSN4)
  D-glyceraldehyde 3-phosphate + phosphate + NAD(+) = (2R)-3-phospho-glyceroyl phosphate + NADH + H(+) [RHEA:10300]
  D-glyceraldehyde 3-phosphate + phosphate + NADP(+) = (2R)-3-phospho-glyceroyl phosphate + NADPH + H(+) [RHEA:10296]
Step 2 of 5: phosphoglycerate kinase (EC 2.7.2.3). Genes: pgk (DWB78_06775, A0A1H1DRZ4)
  (2R)-3-phosphoglycerate + ATP = (2R)-3-phospho-glyceroyl phosphate + ADP [RHEA:14801]
Step 3 of 5: phosphoglycerate mutase (2,3-diphosphoglycerate-dependent) (EC 5.4.2.11); phosphoglycerate mutase (2,3-diphosphoglycerate-independent) (EC 5.4.2.12). Genes: gpmI (DWB78_13125, A0A1H0YN78)
  (2R)-2-phosphoglycerate = (2R)-3-phosphoglycerate [RHEA:15901]
Step 4 of 5: phosphopyruvate hydratase (EC 4.2.1.11). Genes: eno (DWB78_14480, A0A1H0Z5A3)
  (2R)-2-phosphoglycerate = phosphoenolpyruvate + H2O [RHEA:10164]
Step 5 of 5: pyruvate kinase (EC 2.7.1.40). Genes: pyk (DWB78_05200, A0A1H1D5Y3)
  pyruvate + ATP = phosphoenolpyruvate + ADP + H(+) [RHEA:18157]
